Sulfur metabolism - Pseudomonas aeruginosa SCV20265
KEGG pathway paes00920
Organism: Pseudomonas aeruginosa SCV20265 (Prokaryotes > Bacteria > other Gammaproteobacteria > Pseudomonas)
Derived from the reference map by orthology, which does not show that the pathway is active here.
Class: Metabolism > Energy metabolism

Assimilatory sulfate reduction, sulfate => H2S (module M00176, complete in this genome):
1) Sulfate <=> Adenylyl sulfate. ATP + Sulfate <=> Diphosphate + Adenylyl sulfate (R00529, EC 2.7.7.4). Catalysed by bifunctional enzyme CysN/CysC: SCV20265_5068; sulfate adenylyltransferase subunit 2: SCV20265_5069.
2) Adenylyl sulfate => 3'-Phosphoadenylyl sulfate. ATP + Adenylyl sulfate <=> ADP + 3'-Phosphoadenylyl sulfate (R00509, EC 2.7.1.25). Catalysed by bifunctional enzyme CysN/CysC: SCV20265_5068.
3) 3'-Phosphoadenylyl sulfate => Sulfite. Thioredoxin + 3'-Phosphoadenylyl sulfate <=> Thioredoxin disulfide + Sulfite + Adenosine 3',5'-bisphosphate (R02021, EC 1.8.4.8). Catalysed by phosphoadenosine phosphosulfate reductase: SCV20265_3654.
4) Sulfite <=> Hydrogen sulfide. Hydrogen sulfide + 3 NADP+ + 3 H2O <=> Sulfite + 3 NADPH + 3 H+ (R00858, EC 1.8.1.2). Catalysed by sulfite reductase (NADPH) flavoprotein alpha-component: SCV20265_5141; sulfite reductase (NADPH) hemoprotein beta-component: SCV20265_0837, SCV20265_3565.

Cysteine biosynthesis, serine => cysteine (module M00021, complete in this genome):
1) L-Serine => O-Acetyl-L-serine. L-Serine + Acetyl-CoA <=> O-Acetyl-L-serine + CoA (R00586, EC 2.3.1.30). Catalysed by serine O-acetyltransferase: SCV20265_1183.
2) O-Acetyl-L-serine + Hydrogen sulfide => L-Cysteine. O-Acetyl-L-serine + Hydrogen sulfide <=> L-Cysteine + Acetate (R00897, EC 2.5.1.47). Catalysed by cysteine synthase: SCV20265_2539.

Dimethylsulfoniopropionate (DMSP) degradation, demethylation pathway, DMSP => methanethiol (module M00990, partly present):
1) S,S-Dimethyl-beta-propiothetin => 3-(Methylthio)propanoate. Reaction R10333. No gene is listed for this step.
2) 3-(Methylthio)propanoate => 3-(Methylthio)propanoyl-CoA. ATP + 3-(Methylthio)propanoate + CoA <=> AMP + Diphosphate + 3-(Methylthio)propanoyl-CoA (R10820, EC 6.2.1.44). Catalysed by 3-(methylthio)propionyl---CoA ligase: SCV20265_0764, SCV20265_3148, SCV20265_5039.
3) 3-(Methylthio)propanoyl-CoA => 3-(Methylthio)acryloyl-CoA. 3-(Methylthio)propanoyl-CoA + Acceptor <=> 3-(Methylthio)acryloyl-CoA + Reduced acceptor (R11130, EC 1.3.99.41). Catalysed by 3-(methylsulfanyl)propanoyl-CoA dehydrogenase: SCV20265_0532, SCV20265_0533, SCV20265_0535, SCV20265_0763, SCV20265_4129, SCV20265_5906.
4) 3-(Methylthio)acryloyl-CoA => Methanethiol + Acetaldehyde. Reaction R10936. No gene is listed for this step.

Further reactions:
- Thiosulfate => Tetrathionate. 2 Thiosulfate + 2 Ferricytochrome c <=> Tetrathionate + 2 Ferrocytochrome c (R00029, EC 1.8.2.2). Catalysed by thiosulfate dehydrogenase: SCV20265_2829, SCV20265_5199.
- 3'-Phosphoadenylyl sulfate => Adenylyl sulfate. 3'-Phosphoadenylyl sulfate + H2O <=> Adenylyl sulfate + Orthophosphate (R00508, EC 3.1.3.7). Catalysed by 3'(2'), 5'-bisphosphate nucleotidase: SCV20265_5893.
- O-Succinyl-L-homoserine + Hydrogen sulfide => Succinate + L-Homocysteine. O-Succinyl-L-homoserine + Hydrogen sulfide <=> L-Homocysteine + Succinate (R01288, EC 2.5.1.-). Catalysed by O-succinylhomoserine sulfhydrylase: SCV20265_1941.
- Hydrogen sulfide => Polysulfide. n Hydrogen sulfide + n Quinone <=> Polysulfide + n Hydroquinone (R10152, EC 1.8.5.4). Catalysed by sulfide:quinone oxidoreductase: SCV20265_2689, SCV20265_2975.
- Thiosulfate => Sulfite. Thiosulfate + Cyanide ion <=> Sulfite + Thiocyanate (R01931, EC 2.8.1.1). Catalysed by thiosulfate/3-mercaptopyruvate sulfurtransferase: SCV20265_4121, SCV20265_5616; thiosulfate sulfurtransferase: SCV20265_0620.
- L-Homoserine => O-Succinyl-L-homoserine. Succinyl-CoA + L-Homoserine <=> CoA + O-Succinyl-L-homoserine (R01777, EC 2.3.1.46). Catalysed by homoserine O-acetyltransferase/O-succinyltransferase: SCV20265_0406.
- Taurine => Sulfite. Taurine + 2-Oxoglutarate + Oxygen <=> Sulfite + Aminoacetaldehyde + Succinate + CO2 (R05320, EC 1.14.11.17). Catalysed by taurine dioxygenase: SCV20265_1058.
- Alkanesulfonate => Sulfite. Alkanesulfonate + Reduced FMN + Oxygen <=> Aldehyde + FMN + Sulfite + H2O (R07210, EC 1.14.14.5). Catalysed by FMN reductase: SCV20265_1598, SCV20265_2962; alkanesulfonate monooxygenase: SCV20265_1600, SCV20265_2654, SCV20265_2656, SCV20265_2963.
- Dimethyl sulfone => Methanesulfonic acid. Dimethyl sulfone + 2 Reduced FMN + 2 Oxygen <=> Methanesulfonic acid + Formaldehyde + 2 FMN + 2 H2O (R10203, EC 1.14.14.35). Catalysed by dimethylsulfone monooxygenase: SCV20265_1038.
- Methanesulfonic acid => Sulfite. Methanesulfonic acid + Reduced FMN + Oxygen <=> FMN + Sulfite + H2O + Formaldehyde (R10206, EC 1.14.14.34, 1.14.14.5). Catalysed by FMN reductase: SCV20265_1598, SCV20265_2962; alkanesulfonate monooxygenase: SCV20265_1600, SCV20265_2654, SCV20265_2656, SCV20265_2963.

Other genes on the map:
- SCV20265_3928: Sulfate-binding protein Sbp [K02048]
- SCV20265_0292: Sulfate and thiosulfate binding protein CysP [K23163]
- SCV20265_0291: Sulfate transport system permease protein CysT [K02046]
- SCV20265_0290: Sulfate transport system permease protein CysW [K02047]
- SCV20265_0289: Sulfate and thiosulfate import ATP-binding protein CysA [K02045; EC 7.3.2.3]
- SCV20265_1055: Taurine-binding periplasmic protein TauA [K15551]
- SCV20265_1057: Taurine transport system permease protein TauC [K15552]
- SCV20265_1056: Taurine transport ATP-binding protein TauB [K10831; EC 7.6.2.7]
- SCV20265_0191: Alkanesulfonates ABC transporter, substrate-binding protein [K15553]
- SCV20265_1595: Alkanesulfonates-binding protein [K15553]
- SCV20265_1599: Alkanesulfonates-binding protein [K15553]
- SCV20265_2655: Alkanesulfonates-binding protein [K15553]
- SCV20265_2658: Alkanesulfonates-binding protein [K15553]
- SCV20265_2659: ABC-type nitrate/sulfonate/bicarbonate transporter, periplasmic component [K15553]
- SCV20265_2660: ABC-type nitrate/sulfonate/bicarbonate transporter, periplasmic component [K15553]
- SCV20265_3014: Taurine-binding periplasmic protein TauA [K15553]
- SCV20265_3028: Organosulfonate ABC transporter substrate-binding protein [K15553]
- SCV20265_0190: Alkanesulfonates ABC transporter, permease protein [K15554]
- SCV20265_1596: Alkanesulfonates transport system permease protein [K15554]
- SCV20265_1601: Alkanesulfonates transport system permease protein [K15554]
- SCV20265_3016: Taurine transport system permease protein TauC [K15554]
- SCV20265_3029: Organosulfonate ABC transporter permease protein [K15554]
- SCV20265_0189: Alkanesulfonates ABC transporter, ATP-binding protein [K15555; EC 7.6.2.14]
- SCV20265_1597: Alkanesulfonates ABC transporter ATP-binding protein / Sulfonate ABC transporter, ATP-binding subunit SsuB [K15555; EC 7.6.2.14]
- SCV20265_1602: Alkanesulfonates ABC transporter ATP-binding protein / Sulfonate ABC transporter, ATP-binding subunit SsuB [K15555; EC 7.6.2.14]
- SCV20265_3015: Taurine transport ATP-binding protein TauB [K15555; EC 7.6.2.14]
- SCV20265_3030: Organosulfonate ABC transporter ATP-binding protein [K15555; EC 7.6.2.14]

Modules complete in this genome:
- Cysteine biosynthesis, serine => cysteine (M00021)
- Assimilatory sulfate reduction, sulfate => H2S (M00176)
